Ribosome - Leuconostoc gasicomitatum
KEGG pathway lgs03010
Organism: Leuconostoc gasicomitatum (Prokaryotes > Bacteria > Bacilli > Leuconostoc)
Genes are placed on KEGG's reference pathway by orthology. The organism may not use every step.
Class: Genetic Information Processing > Translation

## Genes
  rrsA (LEGAS_R0022): 16S ribosomal RNA [K01977]
  rrsB (LEGAS_R0035): 16S ribosomal RNA [K01977]
  rrsC (LEGAS_R0058): 16S ribosomal RNA [K01977]
  rrsD (LEGAS_R0080): 16S ribosomal RNA [K01977]
  rrlA (LEGAS_R0020): 23S ribosomal RNA [K01980]
  rrlB (LEGAS_R0033): 23S ribosomal RNA [K01980]
  rrlC (LEGAS_R0056): 23S ribosomal RNA [K01980]
  rrlD (LEGAS_R0078): 23S ribosomal RNA [K01980]
  rrfA (LEGAS_R0019): 5S ribosomal RNA [K01985]
  rrfB (LEGAS_R0032): 5S ribosomal RNA [K01985]
  rrfC (LEGAS_R0055): 5S ribosomal RNA [K01985]
  rrfD (LEGAS_R0077): 5S ribosomal RNA [K01985]
  rpsA (LEGAS_1124): Ribosomal protein S1 [K02945]
  rpsB (LEGAS_0880): 30S ribosomal protein S2 [K02967]
  rpsC (LEGAS_1724): 30S ribosomal protein S3 [K02982]
  rpsD (LEGAS_0349): 30S ribosomal protein S4 [K02986]
  rpsE (LEGAS_1714): 30S ribosomal protein S5 [K02988]
  rpsF (LEGAS_0294): 30S ribosomal protein S6 [K02990]
  rpsG (LEGAS_1738): 30S ribosomal protein S7 [K02992]
  rpsH (LEGAS_1717): 30S ribosomal protein S8 [K02994]
  rpsI (LEGAS_1696): 30S ribosomal protein S9 [K02996]
  rpsJ (LEGAS_1731): 30S ribosomal protein S10 [K02946]
  rpsK (LEGAS_1706): 30S ribosomal protein S11 [K02948]
  rpsL (LEGAS_1739): 30S ribosomal protein S12 [K02950]
  rpsM (LEGAS_1707): 30S ribosomal protein S13 [K02952]
  rpsN (LEGAS_0794): ribosomal protein S14-2 [K02954]
  rpsO (LEGAS_0515): 30S ribosomal protein S15 [K02956]
  rpsP (LEGAS_0690): SSU ribosomal protein S16P [K02959]
  rpsQ (LEGAS_1721): 30S ribosomal protein S17 [K02961]
  rpsR (LEGAS_0296): 30S ribosomal protein S18 [K02963]
  rpsS (LEGAS_1726): 30S ribosomal protein S19 [K02965]
  rpsT (LEGAS_0514): 30S ribosomal protein S20 [K02968]
  rpsU (LEGAS_1135): 30S ribosomal protein S21 [K02970]
  rplA (LEGAS_0358): 50S ribosomal protein L1 [K02863]
  rplB (LEGAS_1727): 50S ribosomal protein L2 [K02886]
  rplC (LEGAS_1730): 50S ribosomal protein L3 [K02906]
  rplD (LEGAS_1729): 50S ribosomal protein L4 [K02926]
  rplE (LEGAS_1718): 50S ribosomal protein L5 [K02931]
  rplF (LEGAS_1716): 50S ribosomal protein L6 [K02933]
  rplI (LEGAS_0298): 50S ribosomal protein L9 [K02939]
  rplJ (LEGAS_0359): 50S ribosomal protein L10 [K02864]
  rplK (LEGAS_0357): 50S ribosomal protein L11 [K02867]
  rplL (LEGAS_0360): 50S ribosomal protein L7/L12 [K02935]
  rplM (LEGAS_1697): 50S ribosomal protein L13 [K02871]
  rplN (LEGAS_1720): 50S ribosomal protein L14 [K02874]
  rplO (LEGAS_1712): 50S ribosomal protein L15 [K02876]
  rplP (LEGAS_1723): 50S ribosomal protein L16 [K02878]
  rplQ (LEGAS_1704): 50S ribosomal protein L17 [K02879]
  rplR (LEGAS_1715): 50S ribosomal protein L18 [K02881]
  rplS (LEGAS_0669): 50S ribosomal protein L19 [K02884]
  rplT (LEGAS_1239): 50S ribosomal protein L20 [K02887]
  rplU (LEGAS_0844): 50S ribosomal protein L21 [K02888]
  rplV (LEGAS_1725): 50S ribosomal protein L22 [K02890]
  rplW (LEGAS_1728): 50S ribosomal protein L23 [K02892]
  rplX (LEGAS_1719): 50S ribosomal protein L24 [K02895]
  rpmA (LEGAS_0845): 50S ribosomal protein L27 [K02899]
  rpmB (LEGAS_1283): 50S ribosomal protein L28 [K02902]
  rpmC (LEGAS_1722): 50S ribosomal protein L29 [K02904]
  rpmD (LEGAS_1713): 50S ribosomal protein L30 [K02907]
  rpmE (LEGAS_1443): 50S ribosomal protein L31 type B [K02909]
  rpmF (LEGAS_0735): 50S ribosomal protein L32 [K02911]
  rpmG (LEGAS_0354): 50S ribosomal protein L33 [K02913]
  rpmG (LEGAS_0793): 50S ribosomal protein L33 1 [K02913]
  rpmH (LEGAS_1908): 50S ribosomal protein L34 [K02914]
  rpmI (LEGAS_1240): 50S ribosomal protein L35 [K02916]
  rpmJ (LEGAS_1708): 50S ribosomal protein L36. [K02919]
